Glycerophospholipid metabolism in Meiothermus ruber DSM 1279
Subsystem of EMBL GEMs Meiothermus ruber DSM 1279, a genome-scale metabolic model of Meiothermus ruber DSM 1279. It holds 77 reactions and 13 genes.
The model file names no subsystems; reactions are grouped by the subsystem or pathway that their identifiers have in BiGG, VMH, KEGG or MetaCyc, so a group may be only a fragment of its pathway.

1. Acyl-(acyl carrier protein):phosphate acyltransferase (C12:0) (ACPPAT120)
   Dodecanoyl-ACP (n-C12:0ACP) + H+ + Phosphate => Acyl carrier protein + Dodecanoly-phosphate (n-C12:0)  (cytosol)
   Genes: WP_013014308.1

2. Acylphosphatase (C12:0) (APH120)
   Dodecanoly-phosphate (n-C12:0) + H2O => Dodecanoate (n-C12:0) + 2 H+ + Phosphate  (cytosol)

3. 2-acyl-glycerophospho-ethanolamine acyltransferase (n-C12:0) (2AGPEAT120)
   2-Acyl-sn-glycero-3-phosphoethanolamine (n-C12:0) + ATP + Dodecanoate (n-C12:0) => AMP + Phosphatidylethanolamine (didodecanoyl, n-C12:0) + Diphosphate  (cytosol)
   Genes: WP_013013437.1

4. Acyl-(acyl carrier protein):phosphate acyltransferase (C14:0) (ACPPAT140)
   H+ + Myristoyl-ACP (n-C14:0ACP) + Phosphate => Acyl carrier protein + Tetradecanoyl-phosphate (n-C14:0)  (cytosol)
   Genes: WP_013014308.1

5. Acylphosphatase (C14:0) (APH140)
   H2O + Tetradecanoyl-phosphate (n-C14:0) => 2 H+ + Phosphate + Tetradecanoate (n-C14:0)  (cytosol)

6. 2-acyl-glycerophospho-ethanolamine acyltransferase (n-C14:0) (2AGPEAT140)
   2-Acyl-sn-glycero-3-phosphoethanolamine (n-C14:0) + ATP + Tetradecanoate (n-C14:0) => AMP + Phosphatidylethanolamine (ditetradecanoyl, n-C14:0) + Diphosphate  (cytosol)
   Genes: WP_013013437.1

7. 2-acyl-glycerophospho-glycerol acyltransferase (n-C14:0) (2AGPGAT140)
   2-Acyl-sn-glycero-3-phosphoglycerol (n-C14:0) + ATP + Tetradecanoate (n-C14:0) => AMP + Phosphatidylglycerol (ditetradecanoyl, n-C14:0) + Diphosphate  (cytosol)
   Genes: WP_013013437.1

8. Acyl-(acyl carrier protein):phosphate acyltransferase (C14:1) (ACPPAT141)
   H+ + Phosphate + Cis-tetradec-7-enoyl-[acyl-carrier protein] (n-C14:1) => Acyl carrier protein + Tetradecanoyl-phosphate (n-C14:1)  (cytosol)
   Genes: WP_013014308.1

9. Acylphosphatase (C14:1) (APH141)
   H2O + Tetradecanoyl-phosphate (n-C14:1) => 2 H+ + Phosphate + Tetradecenoate (n-C14:1)  (cytosol)

10. 2-acyl-glycerophospho-ethanolamine acyltransferase (n-C14:1) (2AGPEAT141)
   2-Acyl-sn-glycero-3-phosphoethanolamine (n-C14:1) + ATP + Tetradecenoate (n-C14:1) => AMP + Phosphatidylethanolamine (ditetradec-7-enoyl, n-C14:1) + Diphosphate  (cytosol)
   Genes: WP_013013437.1

11. 2-acyl-glycerophospho-glycerol acyltransferase (n-C14:1) (2AGPGAT141)
   2-Acyl-sn-glycero-3-phosphoglycerol (n-C14:1) + ATP + Tetradecenoate (n-C14:1) => AMP + Phosphatidylglycerol (ditetradec-7-enoyl, n-C14:1) + Diphosphate  (cytosol)
   Genes: WP_013013437.1

12. Acyl-(acyl carrier protein):phosphate acyltransferase (C16:0) (ACPPAT160)
   H+ + Palmitoyl-ACP (n-C16:0ACP) + Phosphate => Acyl carrier protein + Hexadecanoyl-phosphate (n-C16:0)  (cytosol)
   Genes: WP_013014308.1

13. Acyl-phosphate:glycerol-3-phosphate acyltransferase (C16:0) (APG3PAT160)
   Glycerol 3-phosphate + Hexadecanoyl-phosphate (n-C16:0) => 1-hexadecanoyl-sn-glycerol 3-phosphate + H+ + Phosphate  (cytosol)
   Genes: WP_013013062.1 or WP_013014719.1

14. 1-hexadecanoyl-sn-glycerol 3-phosphate O-acyltransferase (n-C16:0) (AGPAT160), EC 2.3.1.51
   1-hexadecanoyl-sn-glycerol 3-phosphate + Palmitoyl-ACP (n-C16:0ACP) => Acyl carrier protein + 1,2-dihexadecanoyl-sn-glycerol 3-phosphate  (cytosol)
   Genes: WP_013012478.1

15. CDP-diacylglycerol synthetase (n-C16:0) (DASYN160), EC 2.7.7.41
   CTP + H+ + 1,2-dihexadecanoyl-sn-glycerol 3-phosphate => CDP-1,2-dihexadecanoylglycerol + Diphosphate  (cytosol)
   Genes: WP_013012776.1 or WP_013014046.1

16. Phosphatidylglycerol synthase (n-C16:0) (PGSA160), EC 2.7.8.5
   CDP-1,2-dihexadecanoylglycerol + Glycerol 3-phosphate => CMP + H+ + Phosphatidylglycerophosphate (dihexadecanoyl, n-C16:0)  (cytosol)

17. Phosphatidylserine syntase (n-C16:0) (PSSA160), EC 2.7.8.8
   CDP-1,2-dihexadecanoylglycerol + L-Serine => CMP + H+ + Phosphatidylserine (dihexadecanoyl, n-C16:0)  (cytosol)

18. Phosphatidylserine decarboxylase (n-C16:0) (PSD160), EC 4.1.1.65
   H+ + Phosphatidylserine (dihexadecanoyl, n-C16:0) => CO2 + Phosphatidylethanolamine (dihexadecanoyl, n-C16:0)  (cytosol)

19. Acyl-(acyl carrier protein):phosphate acyltransferase (C16:1) (ACPPAT161)
   H+ + Cis-hexadec-9-enoyl-[acyl-carrier protein] (n-C16:1) + Phosphate => Acyl carrier protein + Hexadecanoyl-phosphate (n-C16:1)  (cytosol)
   Genes: WP_013014308.1

20. Acyl-phosphate:glycerol-3-phosphate acyltransferase (C16:1) (APG3PAT161)
   Glycerol 3-phosphate + Hexadecanoyl-phosphate (n-C16:1) => 1-hexadec-9-enoyl-sn-glycerol 3-phosphate + H+ + Phosphate  (cytosol)
   Genes: WP_013013062.1 or WP_013014719.1

21. 1-hexadec-7-enoyl-sn-glycerol 3-phosphate O-acyltransferase (n-C16:1) (AGPAT161), EC 2.3.1.51
   1-hexadec-9-enoyl-sn-glycerol 3-phosphate + Cis-hexadec-9-enoyl-[acyl-carrier protein] (n-C16:1) => Acyl carrier protein + 1,2-dihexadec-9-enoyl-sn-glycerol 3-phosphate  (cytosol)
   Genes: WP_013012478.1

22. CDP-diacylglycerol synthetase (n-C16:1) (DASYN161), EC 2.7.7.41
   CTP + H+ + 1,2-dihexadec-9-enoyl-sn-glycerol 3-phosphate => CDP-1,2-dihexadec-9-enoylglycerol + Diphosphate  (cytosol)
   Genes: WP_013012776.1 or WP_013014046.1

23. Phosphatidylglycerol synthase (n-C16:1) (PGSA161), EC 2.7.8.5
   CDP-1,2-dihexadec-9-enoylglycerol + Glycerol 3-phosphate => CMP + H+ + Phosphatidylglycerophosphate (dihexadec-9-enoyl, n-C16:1)  (cytosol)

24. Acyl-(acyl carrier protein):phosphate acyltransferase (C18:0) (ACPPAT180)
   H+ + Octadecanoyl-ACP (n-C18:0ACP) + Phosphate => Acyl carrier protein + Octadecanoyl-phosphate (n-C18:0)  (cytosol)
   Genes: WP_013014308.1

25. Acyl-phosphate:glycerol-3-phosphate acyltransferase (C18:0) (APG3PAT180)
   Glycerol 3-phosphate + Octadecanoyl-phosphate (n-C18:0) => 1-octadecanoyl-sn-glycerol 3-phosphate + H+ + Phosphate  (cytosol)
   Genes: WP_013013062.1 or WP_013014719.1

26. 1-octadecanoyl-sn-glycerol 3-phosphate O-acyltransferase (n-C18:0) (AGPAT180), EC 2.3.1.51
   1-octadecanoyl-sn-glycerol 3-phosphate + Octadecanoyl-ACP (n-C18:0ACP) => Acyl carrier protein + 1,2-dioctadecanoyl-sn-glycerol 3-phosphate  (cytosol)
   Genes: WP_013012478.1

27. CDP-diacylglycerol synthetase (n-C18:0) (DASYN180), EC 2.7.7.41
   CTP + H+ + 1,2-dioctadecanoyl-sn-glycerol 3-phosphate => CDP-1,2-dioctadecanoylglycerol + Diphosphate  (cytosol)
   Genes: WP_013012776.1 or WP_013014046.1

28. Phosphatidylglycerol synthase (n-C18:0) (PGSA180), EC 2.7.8.5
   CDP-1,2-dioctadecanoylglycerol + Glycerol 3-phosphate => CMP + H+ + Phosphatidylglycerophosphate (dioctadecanoyl, n-C18:0)  (cytosol)

29. Phosphatidylserine syntase (n-C18:0) (PSSA180), EC 2.7.8.8
   CDP-1,2-dioctadecanoylglycerol + L-Serine => CMP + H+ + Phosphatidylserine (dioctadecanoyl, n-C18:0)  (cytosol)

30. Phosphatidylserine decarboxylase (n-C18:0) (PSD180), EC 4.1.1.65
   H+ + Phosphatidylserine (dioctadecanoyl, n-C18:0) => CO2 + Phosphatidylethanolamine (dioctadecanoyl, n-C18:0)  (cytosol)

31. Acyl-(acyl carrier protein):phosphate acyltransferase (C18:1) (ACPPAT181)
   H+ + Cis-octadec-11-enoyl-[acyl-carrier protein] (n-C18:1) + Phosphate => Acyl carrier protein + Octadecanoyl-phosphate (n-C18:1)  (cytosol)
   Genes: WP_013014308.1

32. Acyl-phosphate:glycerol-3-phosphate acyltransferase (C18:1) (APG3PAT181)
   Glycerol 3-phosphate + Octadecanoyl-phosphate (n-C18:1) => 1-octadec-11-enoyl-sn-glycerol 3-phosphate + H+ + Phosphate  (cytosol)
   Genes: WP_013013062.1 or WP_013014719.1

33. 1-octadec-7-enoyl-sn-glycerol 3-phosphate O-acyltransferase (n-C18:1) (AGPAT181), EC 2.3.1.51
   1-octadec-11-enoyl-sn-glycerol 3-phosphate + Cis-octadec-11-enoyl-[acyl-carrier protein] (n-C18:1) => Acyl carrier protein + 1,2-dioctadec-11-enoyl-sn-glycerol 3-phosphate  (cytosol)
   Genes: WP_013012478.1

34. CDP-diacylglycerol synthetase (n-C18:1) (DASYN181), EC 2.7.7.41
   CTP + H+ + 1,2-dioctadec-11-enoyl-sn-glycerol 3-phosphate => CDP-1,2-dioctadec-11-enoylglycerol + Diphosphate  (cytosol)
   Genes: WP_013012776.1 or WP_013014046.1

35. Phosphatidylglycerol synthase (n-C18:1) (PGSA181), EC 2.7.8.5
   CDP-1,2-dioctadec-11-enoylglycerol + Glycerol 3-phosphate => CMP + H+ + Phosphatidylglycerophosphate (dioctadec-11-enoyl, n-C18:1)  (cytosol)

36. Diacylglycerol kinase (n-C14:1) (DAGK141)
   1,2-Diacyl-sn-glycerol (ditetradec-7-enoyl, n-C14:1) + ATP => ADP + H+ + 1,2-ditetradec-7-enoyl-sn-glycerol 3-phosphate  (cytosol)
   Genes: WP_013014070.1

37. Diacylglycerol kinase (n-C16:1) (DAGK161)
   1,2-Diacyl-sn-glycerol (dihexadec-9-enoyl, n-C16:1) + ATP => ADP + H+ + 1,2-dihexadec-9-enoyl-sn-glycerol 3-phosphate  (cytosol)
   Genes: WP_013014070.1

38. Diacylglycerol kinase (n-C18:1) (DAGK181)
   1,2-Diacyl-sn-glycerol (dioctadec-11-enoyl, n-C18:1) + ATP => ADP + H+ + 1,2-dioctadec-11-enoyl-sn-glycerol 3-phosphate  (cytosol)
   Genes: WP_013014070.1

39. Lysophospholipase L2 (2-acylglycerophosphoethanolamine, n-C16:0) (LPLIPAL2E160), EC 3.1.1.5
   2-Acyl-sn-glycero-3-phosphoethanolamine (n-C16:0) + H2O => Sn-Glycero-3-phosphoethanolamine + H+ + Hexadecanoate (n-C16:0)  (cytosol)
   Genes: WP_013015035.1

40. Glycerophosphodiester phosphodiesterase (Glycerophosphoethanolamine) (GPDDA2), EC 3.1.4.46
   Sn-Glycero-3-phosphoethanolamine + H2O => Ethanolamine + Glycerol 3-phosphate + H+  (cytosol)
   Genes: WP_013015287.1

41. Glycerol-3-phosphate acyltransferase (C16:0) (G3PAT160), EC 2.3.1.15
   Glycerol 3-phosphate + Palmitoyl-ACP (n-C16:0ACP) => 1-hexadecanoyl-sn-glycerol 3-phosphate + Acyl carrier protein  (cytosol)
   Genes: WP_013013273.1

42. Glycerol-3-phosphate acyltransferase (C16:1) (G3PAT161), EC 2.3.1.15
   Glycerol 3-phosphate + Cis-hexadec-9-enoyl-[acyl-carrier protein] (n-C16:1) => 1-hexadec-9-enoyl-sn-glycerol 3-phosphate + Acyl carrier protein  (cytosol)
   Genes: WP_013013273.1

43. Glycerol-3-phosphate acyltransferase (C18:0) (G3PAT180), EC 2.3.1.15
   Glycerol 3-phosphate + Octadecanoyl-ACP (n-C18:0ACP) => 1-octadecanoyl-sn-glycerol 3-phosphate + Acyl carrier protein  (cytosol)
   Genes: WP_013013273.1

44. Glycerol-3-phosphate acyltransferase (C18:1) (G3PAT181), EC 2.3.1.15
   Glycerol 3-phosphate + Cis-octadec-11-enoyl-[acyl-carrier protein] (n-C18:1) => 1-octadec-11-enoyl-sn-glycerol 3-phosphate + Acyl carrier protein  (cytosol)
   Genes: WP_013013273.1

45. Glycerol-3-phosphate dehydrogenase (NAD) (G3PD1), EC 1.1.1.94
   Glycerol 3-phosphate + NAD+ <=> Dihydroxyacetone phosphate + H+ + NADH  (cytosol)
   Genes: WP_013014306.1 or WP_013014822.1

46. 2-acyl-glycerophospho-ethanolamine acyltransferase (n-C16:0) (2AGPEAT160), EC 2.3.1.40
   2-Acyl-sn-glycero-3-phosphoethanolamine (n-C16:0) + ATP + Hexadecanoate (n-C16:0) => AMP + Phosphatidylethanolamine (dihexadecanoyl, n-C16:0) + Diphosphate  (cytosol)
   Genes: WP_013013437.1

47. 2-acyl-glycerophospho-glycerol acyltransferase (n-C16:0) (2AGPGAT160)
   2-Acyl-sn-glycero-3-phosphoglycerol (n-C16:0) + ATP + Hexadecanoate (n-C16:0) => AMP + Phosphatidylglycerol (dihexadecanoyl, n-C16:0) + Diphosphate  (cytosol)
   Genes: WP_013013437.1

48. Lysophospholipase L2 (2-acylglycerophosphoethanolamine, n-C18:0) (LPLIPAL2E180), EC 3.1.1.5
   2-Acyl-sn-glycero-3-phosphoethanolamine (n-C18:0) + H2O => Sn-Glycero-3-phosphoethanolamine + H+ + Octadecanoate (n-C18:0)  (cytosol)
   Genes: WP_013015035.1

49. 2-acyl-glycerophospho-ethanolamine acyltransferase (n-C18:0) (2AGPEAT180), EC 2.3.1.40
   2-Acyl-sn-glycero-3-phosphoethanolamine (n-C18:0) + ATP + Octadecanoate (n-C18:0) => AMP + Phosphatidylethanolamine (dioctadecanoyl, n-C18:0) + Diphosphate  (cytosol)
   Genes: WP_013013437.1

50. 2-acyl-glycerophospho-glycerol acyltransferase (n-C18:0) (2AGPGAT180)
   2-Acyl-sn-glycero-3-phosphoglycerol (n-C18:0) + ATP + Octadecanoate (n-C18:0) => AMP + Phosphatidylglycerol (dioctadecanoyl, n-C18:0) + Diphosphate  (cytosol)
   Genes: WP_013013437.1

51. Lysophospholipase L2 (2-acylglycerophosphoglycerol, n-C16:0) (LPLIPAL2G160)
   2-Acyl-sn-glycero-3-phosphoglycerol (n-C16:0) + H2O => Glycerophosphoglycerol + H+ + Hexadecanoate (n-C16:0)  (cytosol)

52. Glycerophosphodiester phosphodiesterase (Glycerophosphoglycerol) (GPDDA4), EC 3.1.4.46
   Glycerophosphoglycerol + H2O => Glycerol + Glycerol 3-phosphate + H+  (cytosol)
   Genes: WP_013015287.1

53. Lysophospholipase L2 (2-acylglycerophosphoglycerol, n-C16:1) (LPLIPAL2G161)
   2-Acyl-sn-glycero-3-phosphoglycerol (n-C16:1) + H2O => Glycerophosphoglycerol + H+ + Hexadecenoate (n-C16:1)  (cytosol)

54. 2-acyl-glycerophospho-ethanolamine acyltransferase (n-C16:1) (2AGPEAT161)
   2-Acyl-sn-glycero-3-phosphoethanolamine (n-C16:1) + ATP + Hexadecenoate (n-C16:1) => AMP + Phosphatidylethanolamine (dihexadec-9enoyl, n-C16:1) + Diphosphate  (cytosol)
   Genes: WP_013013437.1

55. 2-acyl-glycerophospho-glycerol acyltransferase (n-C16:1) (2AGPGAT161)
   2-Acyl-sn-glycero-3-phosphoglycerol (n-C16:1) + ATP + Hexadecenoate (n-C16:1) => AMP + Phosphatidylglycerol (dihexadec-9-enoyl, n-C16:1) + Diphosphate  (cytosol)
   Genes: WP_013013437.1

56. Lysophospholipase L2 (2-acylglycerophosphoglycerol, n-C18:0) (LPLIPAL2G180)
   2-Acyl-sn-glycero-3-phosphoglycerol (n-C18:0) + H2O => Glycerophosphoglycerol + H+ + Octadecanoate (n-C18:0)  (cytosol)

57. Lysophospholipase L2 (2-acylglycerophosphoglycerol, n-C18:1) (LPLIPAL2G181)
   2-Acyl-sn-glycero-3-phosphoglycerol (n-C18:1) + H2O => Glycerophosphoglycerol + H+ + Octadecenoate (n-C18:1)  (cytosol)

58. 2-acyl-glycerophospho-glycerol acyltransferase (n-C18:1) (2AGPGAT181)
   2-Acyl-sn-glycero-3-phosphoglycerol (n-C18:1) + ATP + Octadecenoate (n-C18:1) => AMP + Phosphatidylglycerol (dioctadec-11-enoyl, n-C18:1) + Diphosphate  (cytosol)
   Genes: WP_013013437.1

59. Phosphatidate phosphatase (periplasmic, n-C14:1) (PAPA141pp)
   H2O + 1,2-ditetradec-7-enoyl-sn-glycerol 3-phosphate => 1,2-Diacyl-sn-glycerol (ditetradec-7-enoyl, n-C14:1) + Phosphate  (periplasm)

60. Phosphatidate phosphatase (periplasmic, n-C16:1) (PAPA161pp)
   H2O + 1,2-dihexadec-9-enoyl-sn-glycerol 3-phosphate => 1,2-Diacyl-sn-glycerol (dihexadec-9-enoyl, n-C16:1) + Phosphate  (periplasm)

61. Phosphatidate phosphatase (periplasmic, n-C18:1) (PAPA181pp)
   H2O + 1,2-dioctadec-11-enoyl-sn-glycerol 3-phosphate => 1,2-Diacyl-sn-glycerol (dioctadec-11-enoyl, n-C18:1) + Phosphate  (periplasm)

62. Phosphatidylglycerol phosphate phosphatase (periplasm, n-C16:0) (PGPP160pp), EC 3.1.3.27
   H2O + Phosphatidylglycerophosphate (dihexadecanoyl, n-C16:0) => Phosphatidylglycerol (dihexadecanoyl, n-C16:0) + Phosphate  (periplasm)

63. Phospholipase A1 (phosphatidylglycerol, n-C16:0) (periplasm) (PLIPA1G160pp)
   H2O + Phosphatidylglycerol (dihexadecanoyl, n-C16:0) => 2-Acyl-sn-glycero-3-phosphoglycerol (n-C16:0) + H+ + Hexadecanoate (n-C16:0)  (periplasm)

64. Phosphatidylglycerol phosphate phosphatase (periplasm, n-C16:1) (PGPP161pp), EC 3.1.3.27
   H2O + Phosphatidylglycerophosphate (dihexadec-9-enoyl, n-C16:1) => Phosphatidylglycerol (dihexadec-9-enoyl, n-C16:1) + Phosphate  (periplasm)

65. Phospholipase A1 (phosphatidylglycerol, n-C16:1) (periplasm) (PLIPA1G161pp)
   H2O + Phosphatidylglycerol (dihexadec-9-enoyl, n-C16:1) => 2-Acyl-sn-glycero-3-phosphoglycerol (n-C16:1) + H+ + Hexadecenoate (n-C16:1)  (periplasm)

66. Phosphatidylglycerol phosphate phosphatase (periplasm, n-C18:0) (PGPP180pp), EC 3.1.3.27
   H2O + Phosphatidylglycerophosphate (dioctadecanoyl, n-C18:0) => Phosphatidylglycerol (dioctadecanoyl, n-C18:0) + Phosphate  (periplasm)

67. Phospholipase A1 (phosphatidylglycerol, n-C18:0) (periplasm) (PLIPA1G180pp)
   H2O + Phosphatidylglycerol (dioctadecanoyl, n-C18:0) => 2-Acyl-sn-glycero-3-phosphoglycerol (n-C18:0) + H+ + Octadecanoate (n-C18:0)  (periplasm)

68. Phosphatidylglycerol phosphate phosphatase (periplasm, n-C18:1) (PGPP181pp), EC 3.1.3.27
   H2O + Phosphatidylglycerophosphate (dioctadec-11-enoyl, n-C18:1) => Phosphatidylglycerol (dioctadec-11-enoyl, n-C18:1) + Phosphate  (periplasm)

69. Phospholipase A1 (phosphatidylglycerol, n-C18:1) (periplasm) (PLIPA1G181pp)
   H2O + Phosphatidylglycerol (dioctadec-11-enoyl, n-C18:1) => 2-Acyl-sn-glycero-3-phosphoglycerol (n-C18:1) + H+ + Octadecenoate (n-C18:1)  (periplasm)

70. Phospholipase A1 (phosphatidylethanolamine, n-C12:0) (periplasm) (PLIPA1E120pp)
   H2O + Phosphatidylethanolamine (didodecanoyl, n-C12:0) => 2-Acyl-sn-glycero-3-phosphoethanolamine (n-C12:0) + Dodecanoate (n-C12:0) + H+  (periplasm)

71. Phospholipase A1 (phosphatidylethanolamine, n-C14:0) (periplasm) (PLIPA1E140pp)
   H2O + Phosphatidylethanolamine (ditetradecanoyl, n-C14:0) => 2-Acyl-sn-glycero-3-phosphoethanolamine (n-C14:0) + H+ + Tetradecanoate (n-C14:0)  (periplasm)

72. Phospholipase A1 (phosphatidylethanolamine, n-C14:1) (periplasm) (PLIPA1E141pp)
   H2O + Phosphatidylethanolamine (ditetradec-7-enoyl, n-C14:1) => 2-Acyl-sn-glycero-3-phosphoethanolamine (n-C14:1) + H+ + Tetradecenoate (n-C14:1)  (periplasm)

73. Phospholipase A1 (phosphatidylethanolamine, n-C16:0) (periplasm) (PLIPA1E160pp), EC 3.1.1.32
   H2O + Phosphatidylethanolamine (dihexadecanoyl, n-C16:0) => 2-Acyl-sn-glycero-3-phosphoethanolamine (n-C16:0) + H+ + Hexadecanoate (n-C16:0)  (periplasm)

74. Phospholipase A1 (phosphatidylethanolamine, n-C16:1) (periplasm) (PLIPA1E161pp)
   H2O + Phosphatidylethanolamine (dihexadec-9enoyl, n-C16:1) => 2-Acyl-sn-glycero-3-phosphoethanolamine (n-C16:1) + H+ + Hexadecenoate (n-C16:1)  (periplasm)

75. Phospholipase A1 (phosphatidylethanolamine, n-C18:0) (periplasm) (PLIPA1E180pp), EC 3.1.1.32
   H2O + Phosphatidylethanolamine (dioctadecanoyl, n-C18:0) => 2-Acyl-sn-glycero-3-phosphoethanolamine (n-C18:0) + H+ + Octadecanoate (n-C18:0)  (periplasm)

76. Phospholipase A1 (phosphatidylglycerol, n-C14:0) (periplasm) (PLIPA1G140pp)
   H2O + Phosphatidylglycerol (ditetradecanoyl, n-C14:0) => 2-Acyl-sn-glycero-3-phosphoglycerol (n-C14:0) + H+ + Tetradecanoate (n-C14:0)  (periplasm)

77. Phospholipase A1 (phosphatidylglycerol, n-C14:1) (periplasm) (PLIPA1G141pp)
   H2O + Phosphatidylglycerol (ditetradec-7-enoyl, n-C14:1) => 2-Acyl-sn-glycero-3-phosphoglycerol (n-C14:1) + H+ + Tetradecenoate (n-C14:1)  (periplasm)

Genes: WP_013013437.1, WP_013014308.1, WP_013012478.1, WP_013013062.1, WP_013014719.1, WP_013014070.1, WP_013012776.1, WP_013014046.1, WP_013013273.1, WP_013014306.1, WP_013014822.1, WP_013015287.1, WP_013015035.1